A KEGG organism pathway
Organism: Arsenicicoccus sp. oral taxon 190 (Prokaryotes > Bacteria > Actinomycetota > Arsenicicoccus)
Projected from a reference pathway through KEGG orthologs, so not all of it need apply to this organism.

[Reactions]
  Acetyl-CoA => Malonyl-CoA. ATP + Acetyl-CoA + HCO3- <=> ADP + Orthophosphate + Malonyl-CoA (R00742, EC 6.4.1.2). Catalysed by acetyl-CoA/propionyl-CoA/long-chain acyl-CoA carboxylase, biotin carboxylase, biotin carboxyl carrier protein: ADJ73_16100.
  Malonyl-CoA + Acyl-carrier protein => Malonyl-[acyl-carrier protein]. Malonyl-CoA + Acyl-carrier protein <=> CoA + Malonyl-[acyl-carrier protein] (R01626, EC 2.3.1.39). Catalysed by [acyl-carrier-protein] S-malonyltransferase: ADJ73_14125.
  Long-chain trans-2-enoyl-[acyl-carrier protein] => Long-chain acyl-[acyl-carrier protein]. Long-chain acyl-[acyl-carrier protein] + NAD+ <=> Long-chain trans-2-enoyl-[acyl-carrier protein] + NADH + H+ (R13261, EC 1.3.1.118). Catalysed by meromycolic acid enoyl-[acyl-carrier protein] reductase: ADJ73_12955.
  Very-long-chain trans-2-enoyl-[acyl-carrier protein] => Very-long-chain acyl-[acyl-carrier protein]. Very-long-chain acyl-[acyl-carrier protein] + NAD+ <=> Very-long-chain trans-2-enoyl-[acyl-carrier protein] + NADH + H+ (R13265, EC 1.3.1.118). Catalysed by meromycolic acid enoyl-[acyl-carrier protein] reductase: ADJ73_12955.
  Ultra-long-chain mono-unsaturated trans-2-enoyl-[acyl-carrier protein] => Ultra-long-chain mono-unsaturated acyl-[acyl-carrier protein]. Ultra-long-chain mono-unsaturated acyl-[acyl-carrier protein] + NAD+ <=> Ultra-long-chain mono-unsaturated trans-2-enoyl-[acyl-carrier protein] + NADH + H+ (R13269, EC 1.3.1.118). Catalysed by meromycolic acid enoyl-[acyl-carrier protein] reductase: ADJ73_12955.
  Ultra-long-chain di-unsaturated trans-2-enoyl-[acyl-carrier protein] => Ultra-long-chain di-unsaturated acyl-[acyl-carrier protein]. Ultra-long-chain di-unsaturated acyl-[acyl-carrier protein] + NAD+ <=> Ultra-long-chain di-unsaturated trans-2-enoyl-[acyl-carrier protein] + NADH + H+ (R13273, EC 1.3.1.118). Catalysed by meromycolic acid enoyl-[acyl-carrier protein] reductase: ADJ73_12955.
  Very-long-chain acyl-CoA => Very-long-chain alpha-carboxyacyl-CoA. ATP + Very-long-chain acyl-CoA + HCO3- <=> ADP + Orthophosphate + Very-long-chain alpha-carboxyacyl-CoA (R13256, EC 6.4.1.-). Catalysed by acetyl-CoA/propionyl-CoA/long-chain acyl-CoA carboxylase, biotin carboxylase, biotin carboxyl carrier protein: ADJ73_16100; propionyl-CoA/long-chain acyl-CoA carboxylase carboxyl transferase subunit: ADJ73_16035.
  Apo-[acyl-carrier protein] => Acyl-carrier protein. CoA + Apo-[acyl-carrier protein] <=> Adenosine 3',5'-bisphosphate + Acyl-carrier protein (R01625, EC 2.7.8.7). Catalysed by holo-[acyl-carrier protein] synthase: ADJ73_00325, ADJ73_00580.

[Other genes on the map]
  ADJ73_14135: acyl carrier protein [K02078]

Name of this pathway: Mycolic acid biosynthesis - Arsenicicoccus sp. oral taxon 190
KEGG pathway ars00074
Class: Metabolism > Lipid metabolism
